Type II secretion/Type IV pili in Marinomonas algicola SM1966

Genome GCF_014805825.1 (Gammaproteobacteria); 11 of 27 orthologous groups present.

- FimT, Type IV pilus assembly protein FimT or FimU (COG4970): IEZ33_RS06755 (WP_191602928.1, 167 aa)
- GspC, Type II secretion system/type IV pili GspC/PulC/PilP protein, contains PDZ domain (COG3031): IEZ33_RS03805 (WP_191602394.1, 311 aa)
- GspD, Type II/type III secretion systems/type IV pilus secretin GspD/PulD/PilQ/YscC/InvG/EscC/HrcC,GspD/ SctC family (COG1450): IEZ33_RS03810 (WP_191602395.1, 639 aa)
- GspE, Type II secretion system/type IV pilus assembly ATPase GspE/PulE/PilB (COG2804): IEZ33_RS03815 (WP_191602396.1, 489 aa), IEZ33_RS09040 (WP_240009675.1, 310 aa)
- GspF, Type II secretion system/type IV pilus membrane platform protein GspF/PulF/PilC (COG1459): IEZ33_RS03820 (WP_191602397.1, 400 aa), IEZ33_RS09035 (WP_191603322.1, 350 aa)
- GspO, Type II secretion system/type IV prepilin peptidase GspO/PulO/PilD (COG1989): IEZ33_RS20720 (WP_240009674.1, 144 aa)
- GspO, Type II secretion system/type IV prepilin peptidase GspO/PulO/PilD (COG2165): IEZ33_RS03825 (WP_191603526.1, 151 aa), IEZ33_RS03835 (WP_191602399.1, 174 aa), IEZ33_RS09045 (WP_191603595.1, 152 aa)
- ComE, Type II secretion system/DNA uptake membrane channel ComE/HofQ (COG4796): IEZ33_RS02625 (WP_191602183.1, 396 aa)
- PulJ, Type II secretion system protein PulJ/XcpW (COG4795): IEZ33_RS03840 (WP_191602400.1, 219 aa)
- FimV, Type IV pilus assembly protein FimV (COG3170): IEZ33_RS09430 (WP_191603397.1, 725 aa)
- PilF, Type IV pilus assembly pilotin PilF, contains TPR repeats (COG3063): IEZ33_RS13355 (WP_240009537.1, 422 aa), IEZ33_RS15465 (WP_191600919.1, 241 aa)
Not found in this genome: EpsS (COG6003), GspL (COG4972), GspM (COG3166), GspN (COG6001), GspS (COG6002), PilO (COG3167), PilA (COG4969), PilE (COG4968), PilJ (COG6004), PilT (COG2805), PilV (COG4967), PilW (COG4966), PilX (COG4726), PilY1 (COG3419), PilX2 (COG6006), PilY2 (COG6005)
